# Protein translocation > mitochondrion > inner mitochondrion membrane presequence-dependent insertion system > membrane insertase (Oxa1)

Organism: Eragrostis curvula
Source: MapMan bin assignment (PLAZA 5.0)

Genes assigned to this bin (4):
EJB05_08269, EJB05_23695, EJB05_37244, EJB05_50705

Identifier: 23.2.5.1
Parent bin: Protein translocation > mitochondrion > inner mitochondrion membrane presequence-dependent insertion system
